Organism: Mesorhizobium hungaricum. Proteins placed by automatic annotation (unreviewed entries).

Sub-pathway: heme A from heme O
Step 1 of 1: heme a synthase (EC 1.17.99.9). Genes: ctaA (QV13_14515, A0A1C2DMU0)
  Fe(II)-heme o + 2 A + H2O = Fe(II)-heme a + 2 AH2 [RHEA:63388]

Pathway: heme A biosynthesis (porphyrin-containing compound metabolism) in Mesorhizobium hungaricum.
